Organism: Oryza brachyantha
Source: PlantRegMap (part 3 of 3)
Method: promoter motif matches that lie in conserved elements or pass the FunTFBS conservation filter

Targets with a motif in a conserved element, continued:
OB12G26230, OB12G26360, OB12G26860, OB12G26930, OB12G26940, OB12G27050, OB_Ba0011H08.22, TOP6A

Regulon: OB04G18290 targets
